One subsystem of Gut microbiome atlas model msp_1024, a genome-scale metabolic model of uncultured Selenomonadales bacterium RUG048 (metagenomic species pangenome msp_1024): 3 reactions.
The model file names no subsystems; reactions are grouped by the subsystem or pathway that their identifiers have in BiGG, VMH, KEGG or MetaCyc, so a group may be only a fragment of its pathway.

1. rxn07804, EC 1.-.-.-
   2 NADPH + 2 H+ + Trinitrotoluene => H2O + 2 NADP + 4-Hydroxylamino-2,6-dinitrotoluene  (cytosol)

2. rxn07807, EC 1.-.-.-
   2 NADH + 2 H+ + Trinitrotoluene => H2O + 2 NAD + 4-Hydroxylamino-2,6-dinitrotoluene  (cytosol)

3. rxn07832, EC 1.-.-.-
   2 NADH + 2 H+ + Trinitrotoluene <=> H2O + 2 NAD + 2-Hydroxylamino-4,6-dinitrotoluene  (cytosol)

Subsystem: Nitrotoluene degradation